Plantibacter_sp__Leaf1_SEED_model (roschlec/phdproject): Streptomycin biosynthesis
Organism: Plantibacter sp. Leaf1
6 reactions and 8 genes.
The model file names no subsystems; reactions are grouped by the subsystem or pathway that their identifiers have in BiGG, VMH, KEGG or MetaCyc, so a group may be only a fragment of its pathway.

reaction | equation | compartment | EC | gene rule | PMID
dTTP:alpha-D-glucose-1-phosphate thymidylyltransferase | Glucose-1-phosphate + TTP <=> PPi + dTDPglucose | cytosol_0 | 2.7.7.24 | fig|1735669.4.peg.3036 | -
dTDPglucose 4,6-hydro-lyase | dTDPglucose => H2O + dTDP-4-oxo-6-deoxy-D-glucose | cytosol_0 | 4.2.1.46 | fig|1735669.4.peg.91 | -
dTDP-4-dehydro-6-deoxy-D-glucose 3,5-epimerase | dTDP-4-oxo-6-deoxy-D-glucose <=> dTDP-4-oxo-L-rhamnose | cytosol_0 | 5.1.3.13 | fig|1735669.4.peg.3033 | -
dTDP-6-deoxy-L-mannose:NADP+ 4-oxidoreductase | NADP + dTDP-rhamnose <=> NADPH + H+ + dTDP-4-oxo-L-rhamnose | cytosol_0 | 1.1.1.133 | fig|1735669.4.peg.3031 or fig|1735669.4.peg.3031 | -
1D myo Inositol 3 phosphate phosphohydrolase | H2O + Inositol 3-phosphate => Phosphate + L-Inositol | cytosol_0 | 3.1.3.25 | fig|1735669.4.peg.93 | -
myo-Inositol:NAD+ 2-oxidoreductase | NAD + L-Inositol <=> NADH + H+ + 2-Inosose | cytosol_0 | 1.1.1.18 | fig|1735669.4.peg.914 or fig|1735669.4.peg.906 or fig|1735669.4.peg.48 | -

Genes: fig|1735669.4.peg.3033, fig|1735669.4.peg.91, fig|1735669.4.peg.914, fig|1735669.4.peg.906, fig|1735669.4.peg.48, fig|1735669.4.peg.3036, fig|1735669.4.peg.93, fig|1735669.4.peg.3031